Organism: Hornefia butyriciproducens. Proteins placed by automatic annotation (unreviewed entries).

Sub-pathway: 4-methyl-5-(2-phosphoethyl)-thiazole from 5-(2-hydroxyethyl)-4-methylthiazole
Step 1 of 1: hydroxyethylthiazole kinase (EC 2.7.1.50). Genes: thiM (FYJ64_01270, A0A6L5Y383)
  5-(2-hydroxyethyl)-4-methylthiazole + ATP = 4-methyl-5-(2-phosphooxyethyl)-thiazole + ADP + H(+) [RHEA:24212]

Sub-pathway: thiamine phosphate from 4-amino-2-methyl-5-diphosphomethylpyrimidine and 4-methyl-5-(2-phosphoethyl)-thiazole
Step 1 of 1: thiamine phosphate synthase (EC 2.5.1.3). Genes: thiE (FYJ64_01275, A0A6L5Y4M0)
  2-[(2R,5Z)-2-carboxy-4-methylthiazol-5(2H)-ylidene]ethyl phosphate + 4-amino-2-methyl-5-(diphosphooxymethyl)pyrimidine + 2 H(+) = thiamine phosphate + CO2 + diphosphate [RHEA:47844]
  4-methyl-5-(2-phosphooxyethyl)-thiazole + 4-amino-2-methyl-5-(diphosphooxymethyl)pyrimidine + H(+) = thiamine phosphate + diphosphate [RHEA:22328]
  2-(2-carboxy-4-methylthiazol-5-yl)ethyl phosphate + 4-amino-2-methyl-5-(diphosphooxymethyl)pyrimidine + 2 H(+) = thiamine phosphate + CO2 + diphosphate [RHEA:47848]

Not placed at a step:
Member: tRNA uracil 4-sulfurtransferase (EC 2.8.1.4). Genes: thiI (FYJ64_05215, A0A6L5Y4V5)
  [ThiI sulfur-carrier protein]-S-sulfanyl-L-cysteine + a uridine in tRNA + 2 reduced [2Fe-2S]-[ferredoxin] + ATP + H(+) = [ThiI sulfur-carrier protein]-L-cysteine + a 4-thiouridine in tRNA + 2 oxidized [2Fe-2S]-[ferredoxin] + AMP + diphosphate [RHEA:24176]
  [ThiS sulfur-carrier protein]-C-terminal Gly-Gly-AMP + S-sulfanyl-L-cysteinyl-[cysteine desulfurase] + AH2 = [ThiS sulfur-carrier protein]-C-terminal-Gly-aminoethanethioate + L-cysteinyl-[cysteine desulfurase] + A + AMP + 2 H(+) [RHEA:43340]
Member: thiazole synthase (EC 2.8.1.10). Genes: thiG (FYJ64_06080, A0A6L5Y750)
  [ThiS sulfur-carrier protein]-C-terminal-Gly-aminoethanethioate + 2-iminoacetate + 1-deoxy-D-xylulose 5-phosphate = [ThiS sulfur-carrier protein]-C-terminal Gly-Gly + 2-[(2R,5Z)-2-carboxy-4-methylthiazol-5(2H)-ylidene]ethyl phosphate + 2 H2O + H(+) [RHEA:26297]

Pathway: thiamine diphosphate biosynthesis (cofactor biosynthesis) in Hornefia butyriciproducens.
